# Amino acid metabolism > glutamate group amino acid biosynthesis > glutamate-derived amino acids > ornithine > N2-acetylornithine:glutamate acetyltransferase

Organism: Arabidopsis thaliana
Source: MapMan bin assignment (MapMan store resource 532)

Genes assigned to this bin (1):
- AT2G37500 (arginine biosynthesis protein ArgJ family)

Identifier: 4.1.1.1.5
Parent bin: Amino acid metabolism > glutamate group amino acid biosynthesis > glutamate-derived amino acids > ornithine
